1,4-dihydroxy-2-naphthoate biosynthesis in Corynebacterium pyruviciproducens ATCC BAA-1742

Class: Quinol/quinone metabolism. Proteins placed by automatic annotation (unreviewed entries).

Sub-pathway: 1,4-dihydroxy-2-naphthoate from chorismate
Step 2 of 7: 2-succinyl-5-enolpyruvyl-6-hydroxy-3-cyclohexene-1-carboxylic-acid synthase (EC 2.2.1.9). Genes: menD (HMPREF1219_02282, S2Z0S9)
  isochorismate + 2-oxoglutarate + H(+) = 5-enolpyruvoyl-6-hydroxy-2-succinyl-cyclohex-3-ene-1-carboxylate + CO2 [RHEA:25593]
Step 6 of 7: 1,4-dihydroxy-2-naphthoyl-CoA synthase (EC 4.1.3.36). Genes: menB (HMPREF1219_02285, S2YTY5)
  2-succinylbenzoyl-CoA + H(+) = 1,4-dihydroxy-2-naphthoyl-CoA + H2O [RHEA:26562]
